phaeogem Ectocarpus subulatus: pyrimidine deoxyribonucleotides de novo biosynthesis IV
Organism: Ectocarpus subulatus
6 reactions and 193 genes.

- H2O + CTP => H+ + phosphate + CDP in the cytosol. CTP diphosphohydrolase, encoded by (EsuBft102_14) or (EsuBft159_21) or (EsuBft652_9) or (EsuBft893_6) or (EsuBft1933_5) or (EsuBft652_13) or (EsuBft1933_3) or (EsuBft331_4) or (EsuBft1688_9) or (EsuBft592_5) or (EsuBft66_21) or (EsuBft282_14) or (EsuBft123_14) or (EsuBft592_6) or (EsuBft893_4) or (EsuBft893_9) or (EsuBft1160_5) or (EsuBft337_10) or (EsuBft1076_6) or (EsuBft360_4) or (EsuBft233_18) or (EsuBft1066_4) or (EsuBft102_10) or (EsuBft736_10) or (EsuBft666_13) or (EsuBft117_7) or (EsuBft2946_5) or (EsuBft1160_6) or (EsuBft893_5) or (EsuBft893_8) or (EsuBft1815_2) or (EsuBft2946_6) or (EsuBft348_11) or (EsuBft310_2) or (EsuBft1076_5) or (EsuBft2174_3) or (EsuBft445_10) or (EsuBft382_12) or (EsuBft615_4) or (EsuBft133_23) or (EsuBft284_12) or (EsuBft193_24) or (EsuBft1729_3) or (EsuBft628_6) or (EsuBft652_10) or (EsuBft275_14) or (EsuBft284_15) or (EsuBft2174_4) or (EsuBft799_3) or (EsuBft2976_3) or (EsuBft668_3) or (EsuBft2174_2) or (EsuBft539_12) or (EsuBft284_11) or (EsuBft433_16) or (EsuBft284_14) or (EsuBft331_5) or (EsuBft2946_4) or (EsuBft1933_4) or (EsuBft241_7) or (EsuBft165_16) or (EsuBft206_14) or (EsuBft1572_7) or (EsuBft1160_4) or (EsuBft2946_3) or (EsuBft102_13) or (EsuBft284_10) or (EsuBft921_6) or (EsuBft3411_2) or (EsuBft592_4) or (EsuBft1024_7) or (EsuBft284_13) or (EsuBft133_22) or (EsuBft893_7) or (EsuBft2976_2) or (EsuBft539_11) or (EsuBft3190_2) or (EsuBft2174_5) or (EsuBft123_15) or (EsuBft1815_3) or (EsuBft284_16) or (EsuBft1796_4) or (EsuBft592_8) or (EsuBft554_15) or (EsuBft1024_8) or (EsuBft2174_6) or (EsuBft111_12) or (EsuBft444_4) or (EsuBft2946_2) or (EsuBft5527_2) or (EsuBft360_3) or (EsuBft1796_3) or (EsuBft665_6) or (EsuBft678_11) or (EsuBft4223_2) or (EsuBft665_7) or (EsuBft392_2) or (EsuBft5493_2) or (EsuBft3624_2) or (EsuBft893_3) or (EsuBft34_13) or (EsuBft360_5) or (EsuBft592_7) or (EsuBft32_49) or (EsuBft1120_7) or (EsuBft102_12) or (EsuBft193_23) or (EsuBft758_7) or (EsuBft652_12) or (EsuBft66_22) or (EsuBft652_11) or (EsuBft5527_3) or (EsuBft758_8) or (EsuBft445_9) or (EsuBft1572_8) or (EsuBft719_18) or (EsuBft270_13) or (EsuBft893_2) or (EsuBft40_23) or (EsuBft159_20) or (EsuBft102_11) or (EsuBft1851_6) or (EsuBft32_50) or (EsuBft554_16) or (EsuBft1688_8) or (EsuBft652_8) or (EsuBft799_2).
- CDP + a reduced thioredoxin => dCDP + an oxidized thioredoxin + H2O in the cytosol. CDPREDUCT-RXN, encoded by (EsuBft492_4 and EsuBft492_5) or (EsuBft410_19) or (EsuBft388_9) or (EsuBft942_3) or (EsuBft447_14) or (EsuBft492_5) or (EsuBft2736_3) or (EsuBft1100_6) or (EsuBft595_9) or (EsuBft1061_3) or (EsuBft410_19 and EsuBft1061_3) or (EsuBft480_10) or (EsuBft127_23) or (EsuBft595_10) or (EsuBft447_17) or (EsuBft1931_2) or (EsuBft410_23) or (EsuBft388_10) or (EsuBft410_22) or (EsuBft410_21) or (EsuBft942_4) or (EsuBft447_16) or (EsuBft595_11) or (EsuBft4832_2) or (EsuBft410_24) or (EsuBft410_20) or (EsuBft3968_2) or (EsuBft447_15) or (EsuBft1931_3).
- ATP + dCDP => ADP + dCTP in the cytosol. ATP:nucleoside-diphosphate phosphatransferase, encoded by (EsuBft255_9) or (EsuBft2329_3) or (EsuBft136_7) or (EsuBft995_5) or (EsuBft1042_6) or (EsuBft942_3) or (EsuBft1087_5) or (EsuBft447_14) or (EsuBft435_5) or (EsuBft2736_3) or (EsuBft784_9) or (EsuBft138_18) or (EsuBft263_3) or (EsuBft562_4) or (EsuBft608_4) or (EsuBft371_9) or (EsuBft388_9) or (EsuBft1364_6) or (EsuBft88_50) or (EsuBft1368_3) or (EsuBft562_5) or (EsuBft784_9 and EsuBft138_18) or (EsuBft562_6) or (EsuBft320_8) or (EsuBft435_6) or (EsuBft138_19) or (EsuBft435_8) or (EsuBft263_4) or (EsuBft320_9) or (EsuBft255_10) or (EsuBft320_10) or (EsuBft136_8) or (EsuBft138_20) or (EsuBft435_7) or (EsuBft263_5) or (EsuBft255_11) or (EsuBft320_7).
- a 5,10-methylenetetrahydrofolate + dUMP => dTMP + a 7,8-dihydrofolate in the cytosol. thymidylate synthase, encoded by (EsuBft357_11) or (EsuBft307_10) or (EsuBft631_15).
- ATP + dTMP => ADP + dTDP in the cytosol. ATP:dTMP phosphotransferase, encoded by (EsuBft333_3) or (EsuBft1089_7) or (EsuBft333_4).
- ATP + dTDP => dTTP + ADP in the cytosol. ATP:nucleoside-diphosphate phosphatransferase, encoded by (EsuBft136_7) or (EsuBft371_9) or (EsuBft562_4) or (EsuBft1364_6) or (EsuBft995_5) or (EsuBft447_14) or (EsuBft435_5) or (EsuBft2736_3) or (EsuBft255_9) or (EsuBft138_18) or (EsuBft388_9) or (EsuBft608_4) or (EsuBft263_3) or (EsuBft942_3) or (EsuBft784_9) or (EsuBft1042_6) or (EsuBft88_50) or (EsuBft2329_3) or (EsuBft1087_5) or (EsuBft1368_3) or (EsuBft562_5) or (EsuBft784_9 and EsuBft138_18) or (EsuBft562_6) or (EsuBft320_8) or (EsuBft435_6) or (EsuBft138_19) or (EsuBft435_8) or (EsuBft263_4) or (EsuBft320_9) or (EsuBft255_10) or (EsuBft320_10) or (EsuBft136_8) or (EsuBft138_20) or (EsuBft435_7) or (EsuBft263_5) or (EsuBft255_11) or (EsuBft320_7).